Fatty acid biosynthesis in Acinetobacter genomosp. 33YU

Class: Lipid metabolism. Proteins placed by automatic annotation (unreviewed entries).

Member: enoyl-[acyl-carrier-protein] reductase (NADH) (EC 1.3.1.9). Genes: AC058_07770 (A0A1V2V9Q7)
  a 2,3-saturated acyl-[ACP] + NAD(+) = a (2E)-enoyl-[ACP] + NADH + H(+) [RHEA:10240]
Member: 3-oxoacyl-[acyl-carrier-protein] reductase (EC 1.1.1.100). Genes: AC058_16755 (A0A1V2V8S6)
  a (3R)-hydroxyacyl-[ACP] + NADP(+) = a 3-oxoacyl-[ACP] + NADPH + H(+) [RHEA:17397]
Member: beta-ketoacyl-[acyl-carrier-protein] synthase I (EC 2.3.1.41). Genes: AC058_14095 (A0A1V2UU21), AC058_16965 (A0A1V2V9N4)
  a fatty acyl-[ACP] + malonyl-[ACP] + H(+) = a 3-oxoacyl-[ACP] + holo-[ACP] + CO2 [RHEA:22836]
  (3Z)-decenoyl-[ACP] + malonyl-[ACP] + H(+) = 3-oxo-(5Z)-dodecenoyl-[ACP] + holo-[ACP] + CO2 [RHEA:54940]
Other members. Genes: acpP (AC058_16760, A0A1V2URY5), AC058_10035 (A0A1V2UX02)
